One subsystem of 158841.3 (emmamglass/ProbioticsAndWomensHealth), a genome-scale metabolic model of Leminorella richardii: 27 reactions and 47 genes.
The model file names no subsystems; reactions are grouped by the subsystem or pathway that their identifiers have in BiGG, VMH, KEGG or MetaCyc, so a group may be only a fragment of its pathway.
Gene identifiers with a prefix, such as amd:AMED_7795, appear to be sequence matches in KEGG and can belong to other species.

1. Homoserine Dehydrogenase, EC 1.1.1.3
   L-Homoserine + NAD <-> L-Aspartate4-semialdehyde + NADH + H+  (cytosol)
   Genes: amd:AMED_7795 or lri:NCTC12151_00109 or lri:NCTC12151_02686

2. Homoserine Dehydrogenase, EC 1.1.1.3
   NADP + L-Homoserine <-> NADPH + H+ + L-Aspartate4-semialdehyde  (cytosol)
   Genes: amd:AMED_7795 or lri:NCTC12151_00109 or lri:NCTC12151_02686

3. Aspartate-Semialdehyde Dehydrogenase, EC 1.2.1.11
   4-Phospho-L-aspartate + NADPH + H+ <-> NADP + Phosphate + L-Aspartate4-semialdehyde  (cytosol)
   Genes: lri:NCTC12151_00206 or vsa:VSAL_I1073 or kci:CKCE_0405

4. L-O-Phosphoserine phosphohydrolase, EC 3.1.3.3
   phosphoserine + H2O -> L-Serine + Phosphate  (cytosol)
   Genes: pfq:QQ39_03850 or lri:NCTC12151_02718

5. Tryptophan Synthase, EC 4.2.1.20
   L-Serine + Indoleglycerol phosphate <-> H2O + L-Tryptophan + Glyceraldehyde3-phosphate  (cytosol)
   Genes: lri:NCTC12151_01938 or lri:NCTC12151_01939

6. 5,10-Methylenetetrahydrofolate:glycine hydroxymethyltransferase, EC 2.1.2.1
   L-Serine + Tetrahydrofolate <-> 5-10-Methylenetetrahydrofolate + H2O + Glycine  (cytosol)
   Genes: aji:C0Z10_10315 or rgl:CS053_14505 or lri:NCTC12151_00856

7. Glycine-Cleavage Complex (Lipoylprotein), Mitochondrial, EC 1.4.4.2
   Glycine + H+ + Lipoylprotein <-> CO2 + S-Aminomethyldihydrolipoylprotein  (cytosol)
   Genes: lri:NCTC12151_00557

8. S-Aminomethyldihydrolipoylprotein:(6S)-Tetrahydrofolate Aminomethyltransferase (Ammonia-Forming), EC 2.1.2.10
   S-Aminomethyldihydrolipoylprotein + Tetrahydrofolate <-> Dihydrolipolprotein + NH3 + 5-10-Methylenetetrahydrofolate  (cytosol)
   Genes: lri:NCTC12151_00555 or age:AA314_08926

9. dihydrolipoylprotein:NAD+ oxidoreductase, EC 1.8.1.4
   NAD + Dihydrolipolprotein <-> Lipoylprotein + NADH + H+  (cytosol)
   Genes: lri:NCTC12151_02586 or lri:NCTC12151_03373

10. Rxn0-5234.M.Chlamyexp.L-Allo-Threonine, EC 4.1.2.48, 4.1.2.49, 4.1.2.5
   L-Allothreonine <-> Glycine + Acetaldehyde  (cytosol)
   Genes: lri:NCTC12151_01715

11. Threonine Aldolase, EC 4.1.2.5
   L-Threonine <-> Glycine + Acetaldehyde  (cytosol)
   Genes: lri:NCTC12151_01715

12. L-Serine Ammonia-Lyase, EC 4.2.1.13, 4.3.1.17, 4.3.1.19
   L-Serine -> NH3 + Pyruvate  (cytosol)
   Genes: lri:NCTC12151_02073 or lri:NCTC12151_00647 or lri:NCTC12151_03450 or lri:NCTC12151_01885 or lri:NCTC12151_03605

13. Cdp-Diacylglycerol:L-Serine 3-Phosphatidyltransferase, EC 2.7.8.8
   L-Serine + CDP-diacylglycerol <-> CMP + H+ + ps_BS  (cytosol)
   Genes: lri:NCTC12151_00837

14. D-Serine Ammonia-Lyase, EC 4.3.1.18
   D-Serine -> NH3 + Pyruvate  (cytosol)
   Genes: lri:NCTC12151_03480 or hhu:AR456_13245 or lri:NCTC12151_00074

15. Phosphoglycerate Dehydrogenase, EC 1.1.1.95
   NAD + 3-Phosphoglycerate <-> 3-Phosphonooxypyruvate + NADH + H+  (cytosol)
   Genes: lri:NCTC12151_00949 or lri:NCTC12151_00797 or lri:NCTC12151_00746 or lri:NCTC12151_00546 or hco:LOKO_00382

16. 3Php Transaminase, EC 2.6.1.52
   2-Oxoglutarate + phosphoserine <-> L-Glutamate + 3-Phosphonooxypyruvate  (cytosol)
   Genes: lri:NCTC12151_01418

17. ATP:L-homoserine O-phosphotransferase, EC 2.7.1.39
   ATP + L-Homoserine -> ADP + H+ + O-Phospho-L-homoserine  (cytosol)
   Genes: lri:NCTC12151_02685

18. O-Phospho-L-homoserine phospho-lyase (adding water), EC 4.2.3.1, 4.2.99.2
   O-Phospho-L-homoserine + H2O -> L-Threonine + Phosphate  (cytosol)
   Genes: lri:NCTC12151_03098 or cff:CFF8240_1082 or lri:NCTC12151_02684

19. L-serine dehydratase, EC 4.3.1.19
   L-Threonine -> NH3 + 2-Oxobutyrate  (cytosol)
   Genes: lri:NCTC12151_02073 or lri:NCTC12151_03450 or lri:NCTC12151_03605

20. R09800, EC 3.5.4.44
   Ectoine + H2O <-> (2S)-2-acetamido-4-aminobutanoate  (cytosol)
   Genes: haxi:HAALTHF_21760n or bco:Bcell_3360

21. N2-acetyl-L-2,4-diaminobutanoate amidohydrolase, EC 3.5.1.-, 3.5.1.125
   (2S)-2-acetamido-4-aminobutanoate + H2O <-> L-2,4-Diaminobutyrate + Acetate  (cytosol)
   Genes: daa:AKL17_0185

22. L-2,4-diaminobutanoate carboxy-lyase, EC 4.1.1.86
   H+ + L-2,4-Diaminobutyrate -> 1,3-Propanediamine + CO2  (cytosol)
   Genes: carg:RSJ17_17315

23. Aspartate Kinase, EC 2.7.2.4
   ATP + L-Aspartate <-> ADP + 4-Phospho-L-aspartate  (cytosol)
   Genes: lri:NCTC12151_00109 or lri:NCTC12151_02686 or lri:NCTC12151_00430

24. D-Glycerate Dehydrogenase, EC 1.1.1.79, 1.1.1.81
   NADP + Glycerate <-> Hydroxypyruvate + NADPH + H+  (cytosol)
   Genes: lri:NCTC12151_00016

25. D-Glycerate Dehydrogenase, EC 1.1.1.26, 1.1.1.29, 1.1.1.81
   NAD + Glycerate <-> NADH + H+ + Hydroxypyruvate  (cytosol)
   Genes: lri:NCTC12151_00016 or lri:NCTC12151_02998

26. Creatine amidinohydrolase, EC 3.5.3.3
   Creatine + H2O -> Urea + Sarcosine  (cytosol)
   Genes: rde:RD1_0929

27. SARCOX-RXN, EC 1.5.3.1
   Sarcosine + H2O + O2 -> H2O2 + Glycine + Formaldehyde  (cytosol)
   Genes: ctc:CTC_02435

Genes: lri:NCTC12151_03098, cff:CFF8240_1082, lri:NCTC12151_02684, amd:AMED_7795, lri:NCTC12151_00109, lri:NCTC12151_02686, pfq:QQ39_03850, lri:NCTC12151_02718, daa:AKL17_0185, lri:NCTC12151_03480, hhu:AR456_13245, lri:NCTC12151_00074, lri:NCTC12151_01938, lri:NCTC12151_01939, aji:C0Z10_10315, rgl:CS053_14505, lri:NCTC12151_00856, lri:NCTC12151_00555, age:AA314_08926, lri:NCTC12151_02586, lri:NCTC12151_03373, lri:NCTC12151_00949, lri:NCTC12151_00797, lri:NCTC12151_00746, lri:NCTC12151_00546, hco:LOKO_00382, carg:RSJ17_17315, ctc:CTC_02435, lri:NCTC12151_02685, haxi:HAALTHF_21760n, bco:Bcell_3360, lri:NCTC12151_02073, lri:NCTC12151_03450, lri:NCTC12151_03605, lri:NCTC12151_00647, lri:NCTC12151_01885, lri:NCTC12151_00206, vsa:VSAL_I1073, kci:CKCE_0405, lri:NCTC12151_00430, lri:NCTC12151_00837, lri:NCTC12151_00016, lri:NCTC12151_02998, rde:RD1_0929, lri:NCTC12151_00557, lri:NCTC12151_01418, lri:NCTC12151_01715

Subsystem: Glycine, serine and threonine metabolism